AMP biosynthesis via salvage pathway in Mycolicibacterium rhodesiae NBB3

Class: Purine metabolism. Proteins placed by automatic annotation (unreviewed entries).

Sub-pathway: AMP from ADP
Step 1 of 1: adenylate kinase (EC 2.7.4.3). Genes: adk (MycrhN_2993, G8RKD6), adk (MycrhN_0656, G8RNF9)
  AMP + ATP = 2 ADP [RHEA:12973]

Sub-pathway: AMP from adenine
Step 1 of 1: adenine phosphoribosyltransferase (EC 2.4.2.7). Genes: apt (MycrhN_5463, G8RIM9)
  AMP + diphosphate = 5-phospho-alpha-D-ribose 1-diphosphate + adenine [RHEA:16609]
